XMP biosynthesis via de novo pathway in Vibrio vulnificus CMCP6

Class: Purine metabolism. Proteins placed by automatic annotation (unreviewed entries).

Sub-pathway: XMP from IMP
Step 1 of 1: IMP dehydrogenase (EC 1.1.1.205). Genes: guaB (VV1_0419, A0A3Q0L1W6)
  IMP + NAD(+) + H2O = XMP + NADH + H(+) [RHEA:11708]
